TRNA-queuosine biosynthesis in Caldicellulosiruptor obsidiansis OB47

Class: tRNA modification. Proteins placed by automatic annotation (unreviewed entries).

Member: preQ1 synthase (EC 1.7.1.13). Genes: queF (COB47_2241, D9TH86)
  7-aminomethyl-7-carbaguanine + 2 NADP(+) = 7-cyano-7-carbaguanine + 2 NADPH + 3 H(+) [RHEA:13409]
Member: tRNA-guanosine(34) preQ1 transglycosylase (EC 2.4.2.29). Genes: tgt (COB47_0342, D9TI49)
  7-aminomethyl-7-carbaguanine + guanosine(34) in tRNA = 7-aminomethyl-7-carbaguanosine(34) in tRNA + guanine [RHEA:24104]
Member: S-adenosylmethionine:tRNA ribosyltransferase-isomerase (EC 2.4.99.17). Genes: queA (COB47_0239, D9THW1)
  7-aminomethyl-7-carbaguanosine(34) in tRNA + S-adenosyl-L-methionine = epoxyqueuosine(34) in tRNA + adenine + L-methionine + 2 H(+) [RHEA:32155]
Member: epoxyqueuosine reductase (EC 1.17.99.6). Genes: queH (COB47_1416, D9TL24)
  epoxyqueuosine(34) in tRNA + AH2 = queuosine(34) in tRNA + A + H2O [RHEA:32159]
